Carotenoid biosynthesis - Afipia carboxydohydrogena
KEGG pathway pcax00906
Organism: Afipia carboxydohydrogena (Prokaryotes > Bacteria > Alphaproteobacteria > Afipia)
Projected from a reference pathway through KEGG orthologs, so not all of it need apply to this organism.
Class: Metabolism > Metabolism of terpenoids and polyketides

[Reactions]
Geranylgeranyl diphosphate => Prephytoene diphosphate. 2 Geranylgeranyl diphosphate <=> Diphosphate + Prephytoene diphosphate (R02065, EC 2.5.1.32). Catalysed by 15-cis-phytoene synthase: AFIC_001653.
Prephytoene diphosphate => 15-cis-Phytoene. Prephytoene diphosphate <=> Diphosphate + 15-cis-Phytoene (R04218, EC 2.5.1.32). Catalysed by 15-cis-phytoene synthase: AFIC_001653.
Prephytoene diphosphate => 15-cis-Phytoene. Prephytoene diphosphate <=> all-trans-Phytoene + Diphosphate (R07270, EC 2.5.1.32). Catalysed by 15-cis-phytoene synthase: AFIC_001653.
